L-histidine biosynthesis in Senegalia massiliensis

Class: Amino-acid biosynthesis. Proteins placed by automatic annotation (unreviewed entries).

Sub-pathway: L-histidine from 5-phospho-alpha-D-ribose 1-diphosphate
Step 7 of 9: histidinol-phosphate transaminase (EC 2.6.1.9). Genes: hisC (D3Z33_14215, A0A845R687)
  L-histidinol phosphate + 2-oxoglutarate = 3-(imidazol-4-yl)-2-oxopropyl phosphate + L-glutamate [RHEA:23744]
